AMP biosynthesis via de novo pathway in Hoylesella saccharolytica F0055

Class: Purine metabolism. Proteins placed by automatic annotation (unreviewed entries).

Sub-pathway: AMP from IMP
Step 1 of 2: adenylosuccinate synthase (EC 6.3.4.4). Genes: purA (HMPREF9151_02222, L1N240)
  IMP + L-aspartate + GTP = N(6)-(1,2-dicarboxyethyl)-AMP + GDP + phosphate + 2 H(+) [RHEA:15753]
Step 2 of 2: adenylosuccinate lyase (EC 4.3.2.2). Genes: HMPREF9151_01950 (L1N5X8)
  (2S)-2-[5-amino-1-(5-phospho-beta-D-ribosyl)imidazole-4-carboxamido]succinate = 5-amino-1-(5-phospho-beta-D-ribosyl)imidazole-4-carboxamide + fumarate [RHEA:23920]
  N(6)-(1,2-dicarboxyethyl)-AMP = fumarate + AMP [RHEA:16853]
